Biotin biosynthesis in Actinophytocola xinjiangensis

Class: Cofactor biosynthesis. Proteins placed by automatic annotation (unreviewed entries).

Sub-pathway: 7,8-diaminononanoate from 8-amino-7-oxononanoate (SAM route)
Step 1 of 1: adenosylmethionine--8-amino-7-oxononanoate transaminase (EC 2.6.1.62). Genes: bioA (BLA60_41090, A0A7Z0WD94)
  (8S)-8-amino-7-oxononanoate + S-adenosyl-L-methionine = S-adenosyl-4-methylsulfanyl-2-oxobutanoate + (7R,8S)-7,8-diammoniononanoate [RHEA:16861]

Sub-pathway: biotin from 7,8-diaminononanoate
Step 1 of 2: dethiobiotin synthase (EC 6.3.3.3). Genes: bioD (BLA60_41085, A0A7Z0WCQ7)
  (7R,8S)-7,8-diammoniononanoate + CO2 + ATP = (4R,5S)-dethiobiotin + ADP + phosphate + 3 H(+) [RHEA:15805]
Step 2 of 2: biotin synthase (EC 2.8.1.6). Genes: bioB (BLA60_41080, A0A7Z1AUD7)
  (4R,5S)-dethiobiotin + (sulfur carrier)-SH + 2 reduced [2Fe-2S]-[ferredoxin] + 2 S-adenosyl-L-methionine = (sulfur carrier)-H + biotin + 2 5'-deoxyadenosine + 2 L-methionine + 2 oxidized [2Fe-2S]-[ferredoxin] [RHEA:22060]
